EMBL GEMs Clostridium ultunense DSM 10521: genome-scale metabolic model of Clostridium ultunense DSM 10521
Built automatically with CarveMe from the RefSeq genome (Machado et al. 2018, PMID 30192979).

The model has 1265 reactions, 939 metabolites and 573 genes. Metabolites by compartment: cytosol 641, periplasm 152, extracellular space 146.
The model file names no subsystems; reactions are grouped by the subsystem or pathway that their identifiers have in BiGG, VMH, KEGG or MetaCyc, so a group may be only a fragment of its pathway.

Subsystems (reactions, genes):
- Exchange and demand reactions: 144, 0
- Transport, Inner Membrane: 98, 38
- Cell Envelope Biosynthesis: 98, 32
- Glycerophospholipid metabolism: 95, 11
- Nucleotide Salvage Pathway: 93, 57
- Alternate Carbon Metabolism: 68, 58
- Transport: 66, 70
- Cofactor and Prosthetic Group Biosynthesis: 66, 49
- Transport, Outer Membrane Porin: 60, 2
- Membrane Lipid Metabolism: 40, 12
- Transport, extracellular: 36, 17
- Inorganic Ion Transport and Metabolism: 23, 10
- Reactions with no subsystem: 22, 17
- Purine and Pyrimidine Biosynthesis: 17, 21
- Glycolysis / Gluconeogenesis: 17, 26
- Methionine Metabolism: 16, 5
- Murein Recycling: 14, 14
- Tyrosine, Tryptophan, and Phenylalanine Metabolism: 14, 21
- Threonine and Lysine Metabolism: 13, 19
- Transport, Outer Membrane: 12, 2
- Cysteine Metabolism: 12, 15
- Arginine and proline metabolism: 11, 10
- Murein Biosynthesis: 10, 4
- Valine, leucine, and isoleucine metabolism: 9, 3
- Glycine and Serine Metabolism: 9, 9
- Pyruvate metabolism: 8, 9
- Folate Metabolism: 8, 10
- Pentose phosphate pathway: 8, 11
- Citric Acid Cycle: 7, 7
- Amino acids and related molecules: 7, 5
- Energy Metabolism: 7, 7
- Sterol Biosynthesis: 6, 3
- Nucleotides and nucleic acids: 5, 2
- Aromatic Compound degradation: 5, 3
- Alanine and Aspartate Metabolism: 5, 9
- Histidine metabolism: 5, 8
- Pyrimidine metabolism: 5, 5
- NAD Metabolism: 5, 5
- Lipids: 4, 1
- Nitrogen metabolism: 4, 5
- Oxidative Phosphorylation: 4, 3
- 4 hydroxyphenylacetate catabolism: 4, 2
- Fructose and mannose metabolism: 4, 5
- Central Metabolism: 4, 9
- Anaplerotic Reactions: 4, 4
- Tyrosine metabolism: 3, 1
- Fatty Acid Degradation: 3, 2
- Vitamins and Cofactor Biosynthesis: 3, 3
- Nucleotide Metabolism: 3, 3
- TCA cycle: 3, 2
- Amino Acid Metabolism: 3, 2
- Butanoate metabolism: 3, 3
- Folate biosynthesis: 3, 0
- Fatty acid activation: 3, 1
- Fatty Acid Metabolism: 3, 0
- Glutamate metabolism: 3, 2
- Glycine, serine, alanine, and threonine metabolism: 3, 2
- Valine, leucine and isoleucine degradation: 3, 4
- PHAs Metabolism: 2, 0
- Glycerolipid metabolism: 2, 2
- Carbohydrates and related molecules: 2, 1
- Purine metabolism: 2, 3
- Pyrimidine catabolism: 2, 2
- Glycine, serine and threonine metabolism: 2, 7
- Galactose metabolism: 2, 0
- Methylglyoxal Metabolism: 2, 3
- Nitrite metabolism: 2, 2
- Biomass and maintenance functions: 2, 3
- Aromatic Compounds Degradation, B Ketoadipate pathway: 1, 0
- Benzoate degradation: 1, 1
- Nucleotides: 1, 1
- IMP Biosynthesis: 1, 0
- Urea cycle/amino group metabolism: 1, 1
- ARG transport: 1, 0
- Alternate Carbon and Nitrogen source, Amines and Polyamines Metabolism: 1, 0
- Cellulose Metabolism: 1, 1
- Other Amino Acid Metabolism: 1, 2
- Lysine biosynthesis: 1, 0
- Wood Ljungadhl Pathway: 1, 1
- Phosphate and sulfur: 1, 0
- Membrane bioenergetics: 1, 1
- One carbon pool by folate: 1, 1
- Calvin cycle/Pentose phosphate pathway: 1, 0
- Terpenoid backbone biosynthesis: 1, 0
- Citrate cycle (TCA cycle): 1, 1
- Photosynthesis: 1, 1
- Nicotinate and nicotinamide metabolism: 1, 1
- Nitrate Reduction Pathway: 1, 0
- Photorespiration/Glyoxylate Degredation: 1, 1
- Propanoate metabolism: 1, 2
- Raffinose Metabolism: 1, 1
- Pentose and glucuronate interconversions: 1, 1
- Secondary transporters: 1, 0
- Alanine, aspartate and glutamate metabolism: 1, 1
- Glyoxylate and dicarboxylate metabolism: 1, 1
- Oxidoreduction of electron transfer metabolites: 1, 0
- SUC transport: 1, 0
- Cofactor and Prosthetic Group Metabolism: 1, 2
- ATP-driven transport: 1, 5
- Tryptophan metabolism: 1, 4
- Aminosugar metabolism: 1, 1
- Aromatic Compounds Degradation, Toluene Pathway: 1, 0

Biomass reaction Biomass reaction: 0.000215957 10-Formyltetrahydrofolate + 0.497466 L-Alanine + 0.000215957 S-Adenosyl-L-methionine + 0.286451 L-Arginine + 0.233442 L-Asparagine + 0.233442 L-Aspartate + 52.4155 ATP + 0.00504062 Calcium + 0.00504062 Chloride + 0.000557809 Coenzyme A + 9.68419e-05 Co2+ + 0.129292 CTP + 0.000686609 Cu2+ + 0.0886878 L-Cysteine + 0.0253397 DATP + 0.0261638 DCTP + 0.0261638 DGTP + 0.0253397 DTTP + 0.000215957 Flavin adenine dinucleotide oxidized + 0.00650293 Fe2+ + 0.00756142 Fe3+ + 0.254849 L-Glutamine + 0.254849 L-Glutamate + 0.59329 Glycine + 0.208303 GTP + 47.0666 H2O + 0.0917461 L-Histidine + 0.281354 L-Isoleucine + 0.189029 Potassium + 0.436303 L-Leucine + 0.332324 L-Lysine + 0.148832 L-Methionine + 0.00840103 Magnesium + 0.000215957 5,10-Methylenetetrahydrofolate + 0.000669178 Mn2+ + 9.68419e-05 Menaquinol 8 + 0.00177318 Nicotinamide adenine dinucleotide + 0.000432883 Nicotinamide adenine dinucleotide phosphate + 0.179414 L-Phenylalanine + 0.214074 L-Proline + 0.000215957 Pyridoxal 5'-phosphate + 0.000215957 Riboflavin + 0.208977 L-Serine + 0.004201 Sulfate + 0.000215957 5,6,7,8-Tetrahydrofolate + 0.000215957 Thiamine diphosphate + 0.245675 L-Threonine + 0.0550478 L-Tryptophan + 0.133541 L-Tyrosine + 0.0968419 Undecaprenyl-diphospho-N-acetylmuramoyl-(N-acetylglucosamine)-L-ala-D-glu-meso-2,6-diaminopimeloyl-D-ala-D-ala + 0.139553 UTP + 0.409798 L-Valine + 0.000330231 Zinc => 52.2462 ADP + 52.2462 H+ + 52.242 Phosphate + 0.749462 Diphosphate